Pathway: Biosynthesis of various siderophores - Alloalcanivorax xenomutans
KEGG pathway axe00975
Organism: Alloalcanivorax xenomutans (Prokaryotes > Bacteria > other Gammaproteobacteria > Alloalcanivorax)
Genes are placed on KEGG's reference pathway by orthology. The organism may not use every step.
Class: Metabolism > Biosynthesis of other secondary metabolites

[Reactions]
L-Ornithine <=> D-Ornithine (R00672, EC 5.1.1.12). Catalysed by ornithine racemase: P40_06085.
Links L-Aspartate 4-semialdehyde and L-2,4-Diaminobutanoate. L-Glutamate + L-Aspartate 4-semialdehyde <=> 2-Oxoglutarate + L-2,4-Diaminobutanoate (R06977, EC 2.6.1.76). Catalysed by diaminobutyrate-2-oxoglutarate transaminase: P40_04180.
